A KEGG organism pathway
Organism: Streptomyces poriferorum (Prokaryotes > Bacteria > Actinomycetota > Streptomyces)
Projected from a reference pathway through KEGG orthologs, so not all of it need apply to this organism.

Reaction sequence 1:
1. 5-Phospho-alpha-D-ribose 1-diphosphate <=> 1-(5-Phospho-D-ribosyl)-ATP. 1-(5-Phospho-D-ribosyl)-ATP + Diphosphate <=> ATP + 5-Phospho-alpha-D-ribose 1-diphosphate (R01071, EC 2.4.2.17). Catalysed by ATP phosphoribosyltransferase: hisG (P8A21_06145).
2. 1-(5-Phospho-D-ribosyl)-ATP => Phosphoribosyl-AMP. 1-(5-Phospho-D-ribosyl)-ATP + H2O <=> Phosphoribosyl-AMP + Diphosphate (R04035, EC 3.6.1.31). Catalysed by phosphoribosyl-ATP pyrophosphohydrolase: P8A21_06150.
3. Phosphoribosyl-AMP => 5-(5-Phospho-D-ribosylaminoformimino)-1-(5-phosphoribosyl)-imidazole-4-carboxamide. Phosphoribosyl-AMP + H2O <=> 5-(5-Phospho-D-ribosylaminoformimino)-1-(5-phosphoribosyl)-imidazole-4-carboxamide (R04037, EC 3.5.4.19). Catalysed by phosphoribosyl-AMP cyclohydrolase: hisI (P8A21_09740).
4. 5-(5-Phospho-D-ribosylaminoformimino)-1-(5-phosphoribosyl)-imidazole-4-carboxamide <=> N-(5'-Phospho-D-1'-ribulosylformimino)-5-amino-1-(5''-phospho-D-ribosyl)-4-imidazolecarboxamide (R04640, EC 5.3.1.16). Catalysed by phosphoribosyl isomerase A: priA (P8A21_09795).
5. N-(5'-Phospho-D-1'-ribulosylformimino)-5-amino-1-(5''-phospho-D-ribosyl)-4-imidazolecarboxamide => D-erythro-1-(Imidazol-4-yl)glycerol 3-phosphate. N-(5'-Phospho-D-1'-ribulosylformimino)-5-amino-1-(5''-phospho-D-ribosyl)-4-imidazolecarboxamide + L-Glutamine <=> D-erythro-1-(Imidazol-4-yl)glycerol 3-phosphate + 1-(5'-Phosphoribosyl)-5-amino-4-imidazolecarboxamide + L-Glutamate (R04558, EC 4.3.2.10). Catalysed by imidazole glycerol-phosphate synthase subunit HisF: hisF (P8A21_09785); imidazole glycerol-phosphate synthase subunit HisH: hisH (P8A21_09800).
6. D-erythro-1-(Imidazol-4-yl)glycerol 3-phosphate => 3-(Imidazol-4-yl)-2-oxopropyl phosphate. D-erythro-1-(Imidazol-4-yl)glycerol 3-phosphate <=> 3-(Imidazol-4-yl)-2-oxopropyl phosphate + H2O (R03457, EC 4.2.1.19). Catalysed by imidazoleglycerol-phosphate dehydratase: hisB (P8A21_09810).
7. 3-(Imidazol-4-yl)-2-oxopropyl phosphate <=> L-Histidinol phosphate. L-Histidinol phosphate + 2-Oxoglutarate <=> 3-(Imidazol-4-yl)-2-oxopropyl phosphate + L-Glutamate (R03243, EC 2.6.1.9). Catalysed by histidinol-phosphate aminotransferase: P8A21_09815, hisC (P8A21_19940).
8. L-Histidinol phosphate => L-Histidinol. L-Histidinol phosphate + H2O <=> L-Histidinol + Orthophosphate (R03013, EC 3.1.3.15). Catalysed by histidinol-phosphatase: hisN (P8A21_26755).
9. L-Histidinol => L-Histidinal. L-Histidinol + NAD+ <=> L-Histidinal + NADH + H+ (R03012, EC 1.1.1.23). Catalysed by histidinol dehydrogenase: hisD (P8A21_09820).
10. L-Histidinal => L-Histidine. L-Histidinal + H2O + NAD+ <=> L-Histidine + NADH + H+ (R01163, EC 1.1.1.23). Catalysed by histidinol dehydrogenase: hisD.

Reaction sequence 2 (genes listed for only part of it):
1. L-Glutamate + L-Cysteine => gamma-L-Glutamyl-L-cysteine. ATP + L-Glutamate + L-Cysteine <=> ADP + Orthophosphate + gamma-L-Glutamyl-L-cysteine (R00894, EC 6.3.2.2). Catalysed by glutamate---cysteine ligase: egtA (P8A21_36610).
2. New starting compound: L-Histidine => Hercynine. L-Histidine + 3 S-Adenosyl-L-methionine + H+ <=> Hercynine + 3 S-Adenosyl-L-homocysteine (R01169, EC 2.1.1.44). Catalysed by L-histidine Nalpha-methyltransferase: egtD (P8A21_36595).
3. gamma-L-Glutamyl-L-cysteine + Hercynine => gamma-L-Glutamyl-S-(hercyn-2-yl)-L-cysteine S-oxide. Hercynine + gamma-L-Glutamyl-L-cysteine + Oxygen <=> gamma-L-Glutamyl-S-(hercyn-2-yl)-L-cysteine S-oxide + H2O (R11013, EC 1.14.99.50). Catalysed by gamma-glutamyl hercynylcysteine S-oxide synthase: egtB (P8A21_36605).
4. gamma-L-Glutamyl-S-(hercyn-2-yl)-L-cysteine S-oxide => S-(Hercyn-2-yl)-L-cysteine S-oxide. gamma-L-Glutamyl-S-(hercyn-2-yl)-L-cysteine S-oxide + H2O <=> S-(Hercyn-2-yl)-L-cysteine S-oxide + L-Glutamate (R11021, EC 3.5.1.118). Catalysed by gamma-glutamyl hercynylcysteine S-oxide hydrolase: egtC (P8A21_36600).
5. S-(Hercyn-2-yl)-L-cysteine S-oxide => Ergothioneine. Reaction R11023. No gene is listed for this step.

Reaction sequence 3 (genes listed for only part of it):
1. L-Histidine => Urocanate. L-Histidine <=> Urocanate + Ammonia (R01168, EC 4.3.1.3). Catalysed by histidine ammonia-lyase: hutH (P8A21_25180).
2. Urocanate => 4-Imidazolone-5-propanoate. 4-Imidazolone-5-propanoate <=> Urocanate + H2O (R02914, EC 4.2.1.49). Catalysed by urocanate hydratase: hutU (P8A21_15065).
3. 4-Imidazolone-5-propanoate => N-Formimino-L-glutamate. 4-Imidazolone-5-propanoate + H2O <=> N-Formimino-L-glutamate (R02288, EC 3.5.2.7). Catalysed by imidazolonepropionase: hutI (P8A21_15050).
4. N-Formimino-L-glutamate => N-Formyl-L-glutamate. Reaction R02286. No gene is listed for this step.
5. N-Formyl-L-glutamate => L-Glutamate. Reaction R00525. No gene is listed for this step.

Further reactions:
- Imidazole-4-acetaldehyde => Imidazole-4-acetate. Imidazole-4-acetaldehyde + NAD+ + H2O <=> Imidazole-4-acetate + NADH + H+ (R04065, EC 1.2.1.3). Catalysed by aldehyde dehydrogenase (NAD+): P8A21_04680, P8A21_06305, P8A21_07820, P8A21_11400, P8A21_17835, P8A21_25085.

Other genes on the map:
- P8A21_11870: FAD-dependent oxidoreductase [K29126; EC 1.4.3.11]

Name of this pathway: Histidine metabolism - Streptomyces poriferorum
KEGG pathway spof00340
Class: Metabolism > Amino acid metabolism

Modules complete in this genome:
- Histidine biosynthesis, PRPP => histidine (M00026)
